# Terpenoid backbone biosynthesis - Metabacillus sp. B2-18
KEGG pathway mebz00900
Organism: Metabacillus sp. B2-18 (Prokaryotes > Bacteria > Bacilli > Metabacillus)
Derived from the reference map by orthology, which does not show that the pathway is active here.
Class: Metabolism > Metabolism of terpenoids and polyketides

Terpenoids, also known as isoprenoids, are a large class of natural products consisting of isoprene (C5) units. There are two biosynthetic pathways, the mevalonate pathway and the non-mevalonate pathway or the MEP/DOXP pathway, for the terpenoid building blocks: isopentenyl diphosphate (IPP) and dimethylallyl diphosphate (DMAPP). The action of prenyltransferases then generates higher-order building blocks: geranyl diphosphate (GPP), farsenyl diphosphate (FPP), and geranylgeranyl diphosphate (GGPP), which are the precursors of monoterpenoids (C10), sesquiterpenoids (C15), and diterpenoids (C20), respectively. Condensation of these building blocks gives rise to the precursors of sterols (C30) and carotenoids (C40). The MEP/DOXP pathway is absent in higher animals and fungi, but in green plants the MEP/DOXP and mevalonate pathways co-exist in separate cellular compartments. The MEP/DOXP pathway, operating in the plastids, is responsible for the formation of essential oil monoterpenes and linalyl acetate, some sesquiterpenes, diterpenes, and carotenoids and phytol. The mevalonate pathway, operating in the cytosol, gives rise to triterpenes, sterols, and most sesquiterpenes.

C5 isoprenoid biosynthesis, non-mevalonate pathway (module M00096, complete in this genome)
Step 1: D-Glyceraldehyde 3-phosphate + Pyruvate <=> 1-Deoxy-D-xylulose 5-phosphate. Pyruvate + D-Glyceraldehyde 3-phosphate <=> 1-Deoxy-D-xylulose 5-phosphate + CO2 (R05636, EC 2.2.1.7). Catalysed by 1-deoxy-D-xylulose-5-phosphate synthase: dxs (LPC09_16930).
Step 2: 1-Deoxy-D-xylulose 5-phosphate => 2-C-Methyl-D-erythritol 4-phosphate. 2-C-Methyl-D-erythritol 4-phosphate + NADP+ <=> 1-Deoxy-D-xylulose 5-phosphate + NADPH + H+ (R05688, EC 1.1.1.267). Catalysed by 1-deoxy-D-xylulose-5-phosphate reductoisomerase: dxr (LPC09_09860).
Step 3: 2-C-Methyl-D-erythritol 4-phosphate => 4-(Cytidine 5'-diphospho)-2-C-methyl-D-erythritol. 2-C-Methyl-D-erythritol 4-phosphate + CTP <=> 4-(Cytidine 5'-diphospho)-2-C-methyl-D-erythritol + Diphosphate (R05633, EC 2.7.7.60). Catalysed by 2-C-methyl-D-erythritol 4-phosphate cytidylyltransferase: ispD (LPC09_00595).
Step 4: 4-(Cytidine 5'-diphospho)-2-C-methyl-D-erythritol => 2-Phospho-4-(cytidine 5'-diphospho)-2-C-methyl-D-erythritol. 4-(Cytidine 5'-diphospho)-2-C-methyl-D-erythritol + ATP <=> 2-Phospho-4-(cytidine 5'-diphospho)-2-C-methyl-D-erythritol + ADP (R05634, EC 2.7.1.148). Catalysed by 4-diphosphocytidyl-2-C-methyl-D-erythritol kinase: ispE (LPC09_00285).
Step 5: 2-Phospho-4-(cytidine 5'-diphospho)-2-C-methyl-D-erythritol => 2-C-Methyl-D-erythritol 2,4-cyclodiphosphate. 2-Phospho-4-(cytidine 5'-diphospho)-2-C-methyl-D-erythritol <=> 2-C-Methyl-D-erythritol 2,4-cyclodiphosphate + CMP (R05637, EC 4.6.1.12). Catalysed by 2-C-methyl-D-erythritol 2,4-cyclodiphosphate synthase: ispF (LPC09_00600).
Step 6: 2-C-Methyl-D-erythritol 2,4-cyclodiphosphate => 1-Hydroxy-2-methyl-2-butenyl 4-diphosphate. 2-C-Methyl-D-erythritol 2,4-cyclodiphosphate + 2 Reduced ferredoxin <=> 1-Hydroxy-2-methyl-2-butenyl 4-diphosphate + H2O + 2 Oxidized ferredoxin (R08689, EC 1.17.7.1). Catalysed by (E)-4-hydroxy-3-methylbut-2-enyl-diphosphate synthase: ispG (LPC09_17555). Alternatively: 1-Hydroxy-2-methyl-2-butenyl 4-diphosphate + H2O + Oxidized flavodoxin <=> 2-C-Methyl-D-erythritol 2,4-cyclodiphosphate + Reduced flavodoxin (R10859, EC 1.17.7.3). Catalysed by (E)-4-hydroxy-3-methylbut-2-enyl-diphosphate synthase: ispG.
Step 7: 1-Hydroxy-2-methyl-2-butenyl 4-diphosphate => Isopentenyl diphosphate. 1-Hydroxy-2-methyl-2-butenyl 4-diphosphate + 2 Reduced ferredoxin + 2 H+ <=> Isopentenyl diphosphate + 2 Oxidized ferredoxin + H2O (R05884, EC 1.17.7.4). Catalysed by 4-hydroxy-3-methylbut-2-en-1-yl diphosphate reductase: LPC09_17610.
Step 8: Isopentenyl diphosphate <=> Dimethylallyl diphosphate (R01123, EC 5.3.3.2). Catalysed by isopentenyl-diphosphate Delta-isomerase: fni (LPC09_16170).

C10-C20 isoprenoid biosynthesis, bacteria (module M00364, complete in this genome)
Step 1: Dimethylallyl diphosphate + Isopentenyl diphosphate => Geranyl diphosphate. Dimethylallyl diphosphate + Isopentenyl diphosphate <=> Diphosphate + Geranyl diphosphate (R01658, EC 2.5.1.1). Catalysed by geranylgeranyl diphosphate synthase, type II: LPC09_16935.
Step 2: Geranyl diphosphate + Isopentenyl diphosphate => trans,trans-Farnesyl diphosphate. Geranyl diphosphate + Isopentenyl diphosphate <=> Diphosphate + trans,trans-Farnesyl diphosphate (R02003, EC 2.5.1.10). Catalysed by geranylgeranyl diphosphate synthase, type II: LPC09_16935.
Step 3: trans,trans-Farnesyl diphosphate + Isopentenyl diphosphate => Geranylgeranyl diphosphate. trans,trans-Farnesyl diphosphate + Isopentenyl diphosphate <=> Diphosphate + Geranylgeranyl diphosphate (R02061, EC 2.5.1.29). Catalysed by geranylgeranyl diphosphate synthase, type II: LPC09_16935.

Further reactions
  Acetyl-CoA <=> Acetoacetyl-CoA. 2 Acetyl-CoA <=> CoA + Acetoacetyl-CoA (R00238, EC 2.3.1.9). Catalysed by acetyl-CoA C-acetyltransferase: LPC09_04410, LPC09_05840, LPC09_14605, LPC09_14615, LPC09_24525.
  1-Hydroxy-2-methyl-2-butenyl 4-diphosphate => Dimethylallyl diphosphate. Dimethylallyl diphosphate + 2 Oxidized ferredoxin + H2O <=> 1-Hydroxy-2-methyl-2-butenyl 4-diphosphate + 2 Reduced ferredoxin + 2 H+ (R08210, EC 1.17.7.4). Catalysed by 4-hydroxy-3-methylbut-2-en-1-yl diphosphate reductase: LPC09_17610.
  trans,trans-Farnesyl diphosphate => di-trans,poly-cis-Undecaprenyl diphosphate. trans,trans-Farnesyl diphosphate + 8 Isopentenyl diphosphate <=> di-trans,poly-cis-Undecaprenyl diphosphate + 8 Diphosphate (R06447, EC 2.5.1.31). Catalysed by undecaprenyl diphosphate synthase: LPC09_09850, LPC09_12665.
  trans,trans-Farnesyl diphosphate => all-trans-Heptaprenyl diphosphate. trans,trans-Farnesyl diphosphate + 4 Isopentenyl diphosphate <=> all-trans-Heptaprenyl diphosphate + 4 Diphosphate (R09247, EC 2.5.1.30). Catalysed by heptaprenyl diphosphate synthase component 1: LPC09_16100; heptaprenyl diphosphate synthase component 2: hepT (LPC09_16090).

Modules complete in this genome
  C10-C20 isoprenoid biosynthesis, bacteria (M00364)
  C5 isoprenoid biosynthesis, non-mevalonate pathway (M00096)
